Coenzyme metabolism > chlorophyll metabolism > chlorophyll biosynthesis > divinyl chlorophyllide-a 8-vinyl-reductase (DVR)
Oryza sativa ssp. indica, MapMan bin assignment (PLAZA 5.0)

Identifier: 7.13.1.7
Parent bin: Coenzyme metabolism > chlorophyll metabolism > chlorophyll biosynthesis

Genes assigned to this bin (1):
- OsR498G0305948400.01
